Synthesis and degradation of ketone bodies in Drosophila simulans
Subsystem of Path2Models BMID000000140272, a genome-scale metabolic model of Drosophila simulans. It holds 3 reactions and 4 genes.
The model assigns no subsystems; reactions are grouped by the KEGG pathway of their KEGG reaction, so a group may be only a fragment of its pathway. Arrows are two-way because the pipeline did not curate directions.

1. acetyl-CoA:acetoacetyl-CoA C-acetyltransferase (thioester-hydrolysing, carboxymethyl-forming) (MNXR2982_i), EC 2.3.3.10, 4.1.3.5
   H(+) + CoA + (3S)-3-hydroxy-3-methylglutaryl-CoA(5-) <-> acetoacetyl-CoA(4-) + H2O + acetyl-CoA(4-)  (intracellular)
   Genes: Dsim_GD11187

2. Acetyl-CoA:acetyl-CoA C-acetyltransferase (MNXR341_i), EC 2.3.1.16, 2.3.1.9
   CoA + acetoacetyl-CoA(4-) <-> 2 acetyl-CoA(4-)  (intracellular)
   Genes: Dsim_GD13606 or Dsim_GD24579

3. succinyl-CoA:acetoacetate CoA-transferase (MNXR3946_i), EC 2.8.3.5
   acetoacetate + succinyl-CoA(5-) <-> acetoacetyl-CoA(4-) + succinate(2-)  (intracellular)
   Genes: Dsim_GD13661

Genes: Dsim_GD13606, Dsim_GD24579, Dsim_GD11187, Dsim_GD13661